Organism: Lactuca sativa
Source: MapMan bin assignment (PLAZA 5.0)

Genes assigned to this bin (1):
- Lsat_1_v5_gn_5_188841

MapMan bin: Cytoskeleton organisation > endoplasmic reticulum-cytoskeleton-plasma membrane interface > actin-binding protein (NET3)
Identifier: 20.7.2
Parent bin: Cytoskeleton organisation > endoplasmic reticulum-cytoskeleton-plasma membrane interface
